Tetrahydrofolate biosynthesis in Psychrobacter fozii

Class: Cofactor biosynthesis. Proteins placed by automatic annotation (unreviewed entries).

Sub-pathway: 2-amino-4-hydroxy-6-hydroxymethyl-7,8-dihydropteridine diphosphate from 7,8-dihydroneopterin triphosphate
Step 3 of 4: dihydroneopterin aldolase (EC 4.1.2.25); 7,8-dihydroneopterin epimerase (EC 5.1.99.8). Genes: DFP82_10432 (A0A2V4V2X5)
  7,8-dihydroneopterin = 6-hydroxymethyl-7,8-dihydropterin + glycolaldehyde [RHEA:10540]
  7,8-dihydroneopterin = 7,8-dihydromonapterin [RHEA:45328]

Sub-pathway: 7,8-dihydrofolate from 2-amino-4-hydroxy-6-hydroxymethyl-7,8-dihydropteridine diphosphate and 4-aminobenzoate
Step 1 of 2: dihydropteroate synthase (EC 2.5.1.15). Genes: DFP82_105210 (A0A2V4URE3)
  (7,8-dihydropterin-6-yl)methyl diphosphate + 4-aminobenzoate = 7,8-dihydropteroate + diphosphate [RHEA:19949]

Sub-pathway: 5,6,7,8-tetrahydrofolate from 7,8-dihydrofolate
Step 1 of 1: dihydrofolate reductase (EC 1.5.1.3). Genes: DFP82_10783 (A0A2V4UY66)
  (6S)-5,6,7,8-tetrahydrofolate + NADP(+) = 7,8-dihydrofolate + NADPH + H(+) [RHEA:15009]

Not placed at a step:
Other members. Genes: DFP82_10431 (A0A2V4UK17), DFP82_101366 (A0A2V4UWX9), DFP82_10969 (A0A2V4UXB7)
